# Cell wall organisation > hemicellulose > xylan > modification and degradation > glucuronoxylan 4-O-methyltransferase

Organism: Beta vulgaris
Source: MapMan bin assignment (PLAZA 5.0)

Genes assigned to this bin (2):
- EL10Ac5g12582
- EL10Ac6g15735

Identifier: 21.2.2.2.3
Parent bin: Cell wall organisation > hemicellulose > xylan > modification and degradation
